4-amino-4-deoxy-beta-L-arabinose-lipid A biosynthesis in Rahnella aquatilis CIP 78.65 = ATCC 33071

Class: Lipopolysaccharide metabolism. Proteins placed by automatic annotation (unreviewed entries).

Other members. Genes: arnT (Rahaq2_2849, H2IT96)
